Organism: Thiothrix caldifontis. Proteins placed by automatic annotation (unreviewed entries).

Sub-pathway: L-cysteine from L-serine
Step 2 of 2: cysteine synthase (EC 2.5.1.47). Genes: SAMN05660964_02008 (A0A1H4CN45)
  O-acetyl-L-serine + hydrogen sulfide = L-cysteine + acetate [RHEA:14829]

Pathway: L-cysteine biosynthesis (amino-acid biosynthesis) in Thiothrix caldifontis.
